L-lysine degradation via saccharopine pathway in Roseiarcus fermentans

Class: Amino-acid degradation. Proteins placed by automatic annotation (unreviewed entries).

Sub-pathway: glutaryl-CoA from L-lysine
Step 6 of 6: dihydrolipoyllysine-residue succinyltransferase (EC 2.3.1.61). Genes: DFR50_1538 (A0A366EIY4)
  N(6)-[(R)-dihydrolipoyl]-L-lysyl-[protein] + succinyl-CoA = N(6)-[(R)-S(8)-succinyldihydrolipoyl]-L-lysyl-[protein] + CoA [RHEA:15213]
